MapMan bin: Coenzyme metabolism > thiamine pyrophosphate biosynthesis > hydroxymethylpyrimidine diphosphate biosynthesis > bifunctional hydroxymethylpyrimidine kinase and thiamine-phosphate diphosphorylase (Th1)
Species: Lupinus albus
Database: MapMan bin assignment (PLAZA 5.0)
Identifier: 7.2.1.2
Parent bin: Coenzyme metabolism > thiamine pyrophosphate biosynthesis > hydroxymethylpyrimidine diphosphate biosynthesis

Genes assigned to this bin (1):
- Lalb_Chr20g0123601
